AGORA2 Roseburia faecis ERR2221408: Glycerophospholipid metabolism (part 1 of 2)
Organism: Roseburia faecis ERR2221408
167 reactions and 21 genes.

1. 1,3-propanediol dehydrogenase, reversible (13PPDHr), EC 1.1.1.202
   3-Hydroxypropanal + H+ + NADH <=> Propane-1,3-diol + NAD+  (cytosol)
   Genes: ERR2221408.contigs.RAST.CDS.2779
   MetaNetX MNXR7174

2. anteisoheptadecanoyl-UDP-glucosyltransferase (monoglucosyl) (AIHDUDPMG)
   1,2-Dianteisoheptadecanoyl-sn-glycerol + UDPglucose <=> H+ + Monoglucosyl-1,2 dianteisoheptadecanoylglycerol + UDP  (cytosol)
   Genes: ERR2221408.contigs.RAST.CDS.3094
   MetaNetX MNXR80529

3. anteisoheptadecanoyl-UDP-glucosyltransferase (diglucosyl) (AIHDUPDG)
   Monoglucosyl-1,2 dianteisoheptadecanoylglycerol + UDPglucose <=> Diglucosyl-1,2 dianteisoheptadecanoylglycerol + H+ + UDP  (cytosol)
   Genes: ERR2221408.contigs.RAST.CDS.3094
   MetaNetX MNXR80520

4. 14-methyl-hexa-decanoyl-ACP[acyl-carrier-protein] transferase (AIHPDCOATA), EC 2.3.1.180
   14-methyl-hexa-decanoyl-ACP + CoA <=> acyl carrier protein + fa12coa,Anteiso-C17:0 CoA Anteisoheptadecanoyl-CoA  (cytosol)
   Genes: ERR2221408.contigs.RAST.CDS.2748
   MetaNetX MNXR53361

5. 2-methylbutanoyl-CoA[acyl-carrier-protein] transferase (2MBCOATA), EC 2.3.1.180
   2-methylbutanoyl-CoA(4-) + acyl carrier protein <=> 2-methylbutanoyl-ACP,2-methylbutyryl-ACP + CoA  (cytosol)
   Genes: ERR2221408.contigs.RAST.CDS.2748
   MetaNetX MNXR53357

6. 12-methyl-tetra-decanoyl-ACP[acyl-carrier-protein] transferase (AIPDCOATA), EC 2.3.1.180
   12-methyl-tetra-decanoyl-ACP + CoA <=> acyl carrier protein + fa4coa,Anteiso-C15:0 CoA Anteisopentadecanoyl-CoA  (cytosol)
   Genes: ERR2221408.contigs.RAST.CDS.2748
   MetaNetX MNXR53360

7. 2-methylpropionyl-CoA[acyl-carrier-protein] transferase (IBCOATA), EC 2.3.1.180
   acyl carrier protein + isobutyryl-CoA(4-) <=> 2-methylpropionyl-ACP,isobutyryl-ACP + CoA  (cytosol)
   Genes: ERR2221408.contigs.RAST.CDS.2748
   MetaNetX MNXR53359

8. 14-methyl-pentadecanoyl-ACP[acyl-carrier-protein] transferase (IHDCOATA), EC 2.3.1.180
   14-methyl-pentadecanoyl-ACP + CoA <=> acyl carrier protein + fa6coa,Iso-C16:0 CoA Isohexadecanoyl-CoA  (cytosol)
   Genes: ERR2221408.contigs.RAST.CDS.2748
   MetaNetX MNXR53365

9. 15-methyl-hexa-decanoyl-ACP[acyl-carrier-protein] transferase (IHPDCOATA), EC 2.3.1.180
   15-methyl-hexa-decanoyl-ACP + CoA <=> acyl carrier protein + fa11coa, Iso-C17:0 CoA Isoheptadecanoyl-CoA  (cytosol)
   Genes: ERR2221408.contigs.RAST.CDS.2748
   MetaNetX MNXR53363

10. 13-methyl-tetra-decanoyl-ACP[acyl-carrier-protein] transferase (IPDCOATA), EC 2.3.1.180
   13-methyl-tetra-decanoyl-ACP + CoA <=> acyl carrier protein + fa3coa,Iso-C15:0 CoA Isopentadecanoyl-CoA  (cytosol)
   Genes: ERR2221408.contigs.RAST.CDS.2748
   MetaNetX MNXR53362

11. 12-methyl-tridecanoyl-ACP[acyl-carrier-protein] transferase (ITDCOATA), EC 2.3.1.180
   12-methyl-tridecanoyl-ACP + CoA <=> acyl carrier protein + fa1coa,Iso-C14:0 CoA Isotetradecanoyl-CoA  (cytosol)
   Genes: ERR2221408.contigs.RAST.CDS.2748
   MetaNetX MNXR53364

12. 3-methylbutanoyl-CoA[acyl-carrier-protein] transferase (IVCOATA), EC 2.3.1.180
   acyl carrier protein + Isovaleryl-CoA <=> 3-methylbutanoyl-ACP,isovaleryl-ACP + CoA  (cytosol)
   Genes: ERR2221408.contigs.RAST.CDS.2748
   MetaNetX MNXR53358

13. hexadecanoyl-ACP[acyl-carrier-protein] transferase (PMTCOATA), EC 2.3.1.180
   CoA + Palmitoyl-ACP (n-C16:0ACP) <=> acyl carrier protein + Palmitoyl-CoA (n-C16:0CoA)  (cytosol)
   Genes: ERR2221408.contigs.RAST.CDS.2748
   MetaNetX MNXR78083

14. stearyl-ACP[acyl-carrier-protein] transferase (STCOATA), EC 2.3.1.180
   CoA + Octadecanoyl-ACP (n-C18:0ACP) <=> acyl carrier protein + Stearoyl-CoA (n-C18:0CoA)  (cytosol)
   Genes: ERR2221408.contigs.RAST.CDS.2748
   MetaNetX MNXR53368

15. tetradecanoyl-ACP[acyl-carrier-protein] transferase (TDCOATA), EC 2.3.1.180
   CoA + Myristoyl-ACP (n-C14:0ACP) <=> acyl carrier protein + Tetradecanoyl-CoA (n-C14:0CoA)  (cytosol)
   Genes: ERR2221408.contigs.RAST.CDS.2748
   MetaNetX MNXR53366

16. myristoyl-1-acylglycerol-3-phosphate O-acyltransferase (ACOAAGPAT140), EC 2.3.1.51
   1-tetradecanoyl-sn-glycerol 3-phosphate + Tetradecanoyl-CoA (n-C14:0CoA) => CoA + 1,2-ditetradecanoyl-sn-glycerol 3-phosphate  (cytosol)
   Genes: ERR2221408.contigs.RAST.CDS.2693 or ERR2221408.contigs.RAST.CDS.1665
   MetaNetX MNXR94333

17. CDP-diacylglycerol synthetase (n-C14:0) (DASYN140), EC 2.7.7.41
   CTP + H+ + 1,2-ditetradecanoyl-sn-glycerol 3-phosphate => CDP-1,2-ditetradecanoylglycerol + Diphosphate  (cytosol)
   Genes: ERR2221408.contigs.RAST.CDS.3542
   MetaNetX MNXR82152

18. Phosphatidylglycerol synthase (n-C14:0) (PGSA140), EC 2.7.8.5
   CDP-1,2-ditetradecanoylglycerol + Glycerol 3-phosphate => CMP + H+ + Phosphatidylglycerophosphate (ditetradecanoyl, n-C14:0)  (cytosol)
   Genes: ERR2221408.contigs.RAST.CDS.3455
   MetaNetX MNXR69693

19. phosphatidylglycerol phosphate phosphatase (n-C14:0) (PGPP140), EC 3.1.3.27
   H2O + Phosphatidylglycerophosphate (ditetradecanoyl, n-C14:0) => Phosphatidylglycerol (ditetradecanoyl, n-C14:0) + phosphate  (cytosol)
   Genes: ERR2221408.contigs.RAST.CDS.650
   MetaNetX MNXR94243

20. myristoyl-cardiolipin synthase (CLPNS140), EC 2.7.8.-
   2 Phosphatidylglycerol (ditetradecanoyl, n-C14:0) <=> cardiolipin (tetratetradecanoyl, n-C14:0) + Glycerol  (cytosol)
   Genes: ERR2221408.contigs.RAST.CDS.223 or ERR2221408.contigs.RAST.CDS.3508 or ERR2221408.contigs.RAST.CDS.4 or ERR2221408.contigs.RAST.CDS.482
   MetaNetX MNXR94338

21. palmitoyl-cardiolipin synthase (CLPNS160), EC 2.7.8.-
   2 Phosphatidylglycerol (dihexadecanoyl, n-C16:0) <=> cardiolipin (tetrahexadecanoyl, n-C16:0) + Glycerol  (cytosol)
   Genes: ERR2221408.contigs.RAST.CDS.482 or ERR2221408.contigs.RAST.CDS.4 or ERR2221408.contigs.RAST.CDS.3508 or ERR2221408.contigs.RAST.CDS.223
   MetaNetX MNXR80553

22. stearoyl-cardiolipin synthase (CLPNS180), EC 2.7.8.-
   2 Phosphatidylglycerol (dioctadecanoyl, n-C18:0) <=> cardiolipin (tetraoctadecanoyl, n-C18:0) + Glycerol  (cytosol)
   Genes: ERR2221408.contigs.RAST.CDS.3508 or ERR2221408.contigs.RAST.CDS.223 or ERR2221408.contigs.RAST.CDS.482 or ERR2221408.contigs.RAST.CDS.4
   MetaNetX MNXR80555

23. anteisopentadecanoyl-cardiolipin synthase (CLPNSAI15), EC 2.7.8.-
   2 Phosphatidylglycerol (12-methyl-tetradecanoyl, anteiso-C15) <=> cardiolipin (12-methyl-tetradecanoyl, anteiso-C15) + Glycerol  (cytosol)
   Genes: ERR2221408.contigs.RAST.CDS.482 or ERR2221408.contigs.RAST.CDS.4 or ERR2221408.contigs.RAST.CDS.3508 or ERR2221408.contigs.RAST.CDS.223
   MetaNetX MNXR80560

24. anteisoheptadecanoyl-cardiolipin synthase (CLPNSAI17), EC 2.7.8.-
   2 Phosphatidylglycerol (14-methyl-hexadecanoyl, anteiso-C17) <=> cardiolipin (14-methyl-hexadecanoyl, anteiso-C17) + Glycerol  (cytosol)
   Genes: ERR2221408.contigs.RAST.CDS.223 or ERR2221408.contigs.RAST.CDS.3508 or ERR2221408.contigs.RAST.CDS.4 or ERR2221408.contigs.RAST.CDS.482
   MetaNetX MNXR80557

25. isotetradecanoyl-cardiolipin synthase (CLPNSI14), EC 2.7.8.-
   2 Phosphatidylglycerol (12-methyltridecanoyl, iso-C14) <=> cardiolipin (12-methyl-tridecanoyl, iso-C14) + Glycerol  (cytosol)
   Genes: ERR2221408.contigs.RAST.CDS.482 or ERR2221408.contigs.RAST.CDS.4 or ERR2221408.contigs.RAST.CDS.3508 or ERR2221408.contigs.RAST.CDS.223
   MetaNetX MNXR80558

26. isopentadecanoyl-cardiolipin synthase (CLPNSI15), EC 2.7.8.-
   2 Phosphatidylglycerol (13-methyltetradecanoyl, iso-C15) <=> cardiolipin (13-methyl-tetradecanoyl, iso-C15) + Glycerol  (cytosol)
   Genes: ERR2221408.contigs.RAST.CDS.4 or ERR2221408.contigs.RAST.CDS.482 or ERR2221408.contigs.RAST.CDS.223 or ERR2221408.contigs.RAST.CDS.3508
   MetaNetX MNXR80559

27. isohexadecanoyl-cardiolipin synthase (CLPNSI16), EC 2.7.8.-
   2 Phosphatidylglycerol (14-methylpentadecanoyl, iso-C16) <=> cardiolipin (14-methyl-pentadecanoyl, iso-C16) + Glycerol  (cytosol)
   Genes: ERR2221408.contigs.RAST.CDS.482 or ERR2221408.contigs.RAST.CDS.4 or ERR2221408.contigs.RAST.CDS.3508 or ERR2221408.contigs.RAST.CDS.223
   MetaNetX MNXR80561

28. isoheptadecanoyl-cardiolipin synthase (CLPNSI17), EC 2.7.8.-
   2 Phosphatidylglycerol (15-methyl-hexadecanoyl, iso-C17) <=> cardiolipin (15-methyl-hexadecanoyl, iso-C17) + Glycerol  (cytosol)
   Genes: ERR2221408.contigs.RAST.CDS.482 or ERR2221408.contigs.RAST.CDS.4 or ERR2221408.contigs.RAST.CDS.3508 or ERR2221408.contigs.RAST.CDS.223
   MetaNetX MNXR80556

29. Glycerol dehydrogenase (GLYCDx), EC 1.1.1.6
   Glycerol + NAD+ => glycerone + H+ + NADH  (cytosol)
   Genes: ERR2221408.contigs.RAST.CDS.2016
   MetaNetX MNXR69172

30. Glycerol Kinase (GLYK), EC 2.7.1.30
   ATP + Glycerol => ADP + Glycerol 3-phosphate + H+  (cytosol)
   Genes: ERR2221408.contigs.RAST.CDS.762
   Rhea 21647; KEGG R00847; MetaNetX MNXR100348

31. glycerol-3-phosphate acyltransferase (C12:0) (G3PAT120), EC 2.3.1.15
   Dodecanoyl-ACP (n-C12:0ACP) + Glycerol 3-phosphate => 1-acyl-sn-glycerol 3-phosphate(2-) + acyl carrier protein  (cytosol)
   Genes: (ERR2221408.contigs.RAST.CDS.1029 or ERR2221408.contigs.RAST.CDS.3093) and ERR2221408.contigs.RAST.CDS.1879
   MetaNetX MNXR55513

32. 1-tetradecanoyl-sn-glycerol 3-phosphate O-acyltransferase (n-C12:0) (AGPAT120), EC 2.3.1.51
   1-acyl-sn-glycerol 3-phosphate(2-) + Dodecanoyl-ACP (n-C12:0ACP) => acyl carrier protein + 1,2-didodecanoyl-sn-glycerol 3-phosphate  (cytosol)
   Genes: ERR2221408.contigs.RAST.CDS.1665 or ERR2221408.contigs.RAST.CDS.2693
   MetaNetX MNXR68311

33. CDP-diacylglycerol synthetase (n-C12:0) (DASYN120), EC 2.7.7.41
   CTP + H+ + 1,2-didodecanoyl-sn-glycerol 3-phosphate => CDP-1,2-didodecanoylglycerol + Diphosphate  (cytosol)
   Genes: ERR2221408.contigs.RAST.CDS.3542
   MetaNetX MNXR68647

34. Phosphatidylglycerol synthase (n-C12:0) (PGSA120), EC 2.7.8.5
   CDP-1,2-didodecanoylglycerol + Glycerol 3-phosphate => CMP + H+ + Phosphatidylglycerophosphate (didodecanoyl, n-C12:0)  (cytosol)
   Genes: ERR2221408.contigs.RAST.CDS.3455
   MetaNetX MNXR69692

35. phosphatidylglycerol phosphate phosphatase (n-C14:0) (PGPP120), EC 3.1.3.27
   H2O + Phosphatidylglycerophosphate (didodecanoyl, n-C12:0) => Phosphatidylglycerol (didodecanoyl, n-C12:0) + phosphate  (cytosol)
   Genes: ERR2221408.contigs.RAST.CDS.650
   MetaNetX MNXR69680

36. Phosphatidylserine syntase (n-C12:0) (PSSA120), EC 2.7.8.8
   CDP-1,2-didodecanoylglycerol + L-serine => CMP + H+ + phosphatidylserine (didodecanoyl, n-C12:0)  (cytosol)
   Genes: ERR2221408.contigs.RAST.CDS.2855
   MetaNetX MNXR69812

37. Phosphatidylserine decarboxylase (n-C12:0) (PSD120), EC 4.1.1.65
   H+ + phosphatidylserine (didodecanoyl, n-C12:0) => CO2 + phosphatidylethanolamine (didodecanoyl, n-C12:0)  (cytosol)
   Genes: ERR2221408.contigs.RAST.CDS.2856
   MetaNetX MNXR84034

38. Lysophospholipase L1 (2-acylglycerophosphotidate, n-C12:0) (LPLIPAL1A120), EC 3.1.1.5
   1-acyl-sn-glycerol 3-phosphate(2-) + H2O => laurate + Glycerol 3-phosphate + H+  (cytosol)
   Genes: ERR2221408.contigs.RAST.CDS.2568
   MetaNetX MNXR3269

39. glycerol-3-phosphate acyltransferase (C14:0) (G3PAT140), EC 2.3.1.15
   Glycerol 3-phosphate + Myristoyl-ACP (n-C14:0ACP) => 1-tetradecanoyl-sn-glycerol 3-phosphate + acyl carrier protein  (cytosol)
   Genes: ERR2221408.contigs.RAST.CDS.1879 and (ERR2221408.contigs.RAST.CDS.1029 or ERR2221408.contigs.RAST.CDS.3093)
   MetaNetX MNXR69065

40. 1-tetradecanoyl-sn-glycerol 3-phosphate O-acyltransferase (n-C14:0) (AGPAT140), EC 2.3.1.51
   1-tetradecanoyl-sn-glycerol 3-phosphate + Myristoyl-ACP (n-C14:0ACP) => acyl carrier protein + 1,2-ditetradecanoyl-sn-glycerol 3-phosphate  (cytosol)
   Genes: ERR2221408.contigs.RAST.CDS.1665 or ERR2221408.contigs.RAST.CDS.2693
   MetaNetX MNXR81582

41. Lysophospholipase L1 (2-acylglycerophosphotidate, n-C14:0) (LPLIPAL1A140), EC 3.1.1.5
   1-tetradecanoyl-sn-glycerol 3-phosphate + H2O => Glycerol 3-phosphate + H+ + tetradecanoate (n-C14:0)  (cytosol)
   Genes: ERR2221408.contigs.RAST.CDS.2568
   MetaNetX MNXR3270

42. glycerol-3-phosphate acyltransferase (C14:1) (G3PAT141), EC 2.3.1.15
   Glycerol 3-phosphate + cis-tetradec-7-enoyl-[acyl-carrier protein] (n-C14:1) => 1-tetradec-7-enoyl-sn-glycerol 3-phosphate + acyl carrier protein  (cytosol)
   Genes: ERR2221408.contigs.RAST.CDS.1879 and (ERR2221408.contigs.RAST.CDS.1029 or ERR2221408.contigs.RAST.CDS.3093)
   MetaNetX MNXR69066

43. 1-tetradec-7-enoyl-sn-glycerol 3-phosphate O-acyltransferase (n-C14:1) (AGPAT141), EC 2.3.1.51
   1-tetradec-7-enoyl-sn-glycerol 3-phosphate + cis-tetradec-7-enoyl-[acyl-carrier protein] (n-C14:1) => acyl carrier protein + 1,2-ditetradec-7-enoyl-sn-glycerol 3-phosphate  (cytosol)
   Genes: ERR2221408.contigs.RAST.CDS.2693 or ERR2221408.contigs.RAST.CDS.1665
   MetaNetX MNXR68313

44. CDP-diacylglycerol synthetase (n-C14:1) (DASYN141), EC 2.7.7.41
   CTP + H+ + 1,2-ditetradec-7-enoyl-sn-glycerol 3-phosphate => CDP-1,2-ditetradec-7-enoylglycerol + Diphosphate  (cytosol)
   Genes: ERR2221408.contigs.RAST.CDS.3542
   MetaNetX MNXR68649

45. Phosphatidylglycerol synthase (n-C14:1) (PGSA141), EC 2.7.8.5
   CDP-1,2-ditetradec-7-enoylglycerol + Glycerol 3-phosphate => CMP + H+ + Phosphatidylglycerophosphate (ditetradec-7-enoyl, n-C14:1)  (cytosol)
   Genes: ERR2221408.contigs.RAST.CDS.3455
   MetaNetX MNXR69694

46. phosphatidylglycerol phosphate phosphatase (n-C14:1) (PGPP141), EC 3.1.3.27
   H2O + Phosphatidylglycerophosphate (ditetradec-7-enoyl, n-C14:1) => Phosphatidylglycerol (ditetradec-7-enoyl, n-C14:1) + phosphate  (cytosol)
   Genes: ERR2221408.contigs.RAST.CDS.650
   MetaNetX MNXR94244

47. Phosphatidylserine syntase (n-C14:1) (PSSA141), EC 2.7.8.8
   CDP-1,2-ditetradec-7-enoylglycerol + L-serine => CMP + H+ + phosphatidylserine (ditetradec-7-enoyl, n-C14:1)  (cytosol)
   Genes: ERR2221408.contigs.RAST.CDS.2855
   MetaNetX MNXR69814

48. Phosphatidylserine decarboxylase (n-C14:1) (PSD141), EC 4.1.1.65
   H+ + phosphatidylserine (ditetradec-7-enoyl, n-C14:1) => CO2 + phosphatidylethanolamine (ditetradec-7-enoyl, n-C14:1)  (cytosol)
   Genes: ERR2221408.contigs.RAST.CDS.2856
   MetaNetX MNXR94266

49. Lysophospholipase L1 (2-acylglycerophosphotidate, n-C14:1) (LPLIPAL1A141), EC 3.1.1.5
   1-tetradec-7-enoyl-sn-glycerol 3-phosphate + H2O => Glycerol 3-phosphate + H+ + tetradecenoate (n-C14:1)  (cytosol)
   Genes: ERR2221408.contigs.RAST.CDS.2568
   MetaNetX MNXR69333

50. glycerol-3-phosphate acyltransferase (C16:0) (G3PAT160), EC 2.3.1.15
   Glycerol 3-phosphate + Palmitoyl-ACP (n-C16:0ACP) => 1-hexadecanoyl-sn-glycerol 3-phosphate + acyl carrier protein  (cytosol)
   Genes: ERR2221408.contigs.RAST.CDS.1879 and (ERR2221408.contigs.RAST.CDS.3093 or ERR2221408.contigs.RAST.CDS.1029)
   MetaNetX MNXR69067

51. palmitoyl-1-acylglycerol-3-phosphate O-acyltransferase (ACOAAGPAT160), EC 2.3.1.51
   1-hexadecanoyl-sn-glycerol 3-phosphate + Palmitoyl-CoA (n-C16:0CoA) => CoA + 1,2-dihexadecanoyl-sn-glycerol 3-phosphate  (cytosol)
   Genes: ERR2221408.contigs.RAST.CDS.2693 or ERR2221408.contigs.RAST.CDS.1665
   MetaNetX MNXR94332

52. CDP-diacylglycerol synthetase (n-C16:0) (DASYN160), EC 2.7.7.41
   CTP + H+ + 1,2-dihexadecanoyl-sn-glycerol 3-phosphate => CDP-1,2-dihexadecanoylglycerol + Diphosphate  (cytosol)
   Genes: ERR2221408.contigs.RAST.CDS.3542
   MetaNetX MNXR82153

53. Phosphatidylglycerol synthase (n-C16:0) (PGSA160), EC 2.7.8.5
   CDP-1,2-dihexadecanoylglycerol + Glycerol 3-phosphate => CMP + H+ + Phosphatidylglycerophosphate (dihexadecanoyl, n-C16:0)  (cytosol)
   Genes: ERR2221408.contigs.RAST.CDS.3455
   MetaNetX MNXR69695

54. phosphatidylglycerol phosphate phosphatase (n-C16:0) (PGPP160), EC 3.1.3.27
   H2O + Phosphatidylglycerophosphate (dihexadecanoyl, n-C16:0) => Phosphatidylglycerol (dihexadecanoyl, n-C16:0) + phosphate  (cytosol)
   Genes: ERR2221408.contigs.RAST.CDS.650
   MetaNetX MNXR69683

55. Phosphatidylserine syntase (n-C16:0) (PSSA160), EC 2.7.8.8
   CDP-1,2-dihexadecanoylglycerol + L-serine => CMP + H+ + phosphatidylserine (dihexadecanoyl, n-C16:0)  (cytosol)
   Genes: ERR2221408.contigs.RAST.CDS.2855
   MetaNetX MNXR69815

56. Phosphatidylserine decarboxylase (n-C16:0) (PSD160), EC 4.1.1.65
   H+ + phosphatidylserine (dihexadecanoyl, n-C16:0) => CO2 + phosphatidylethanolamine (dihexadecanoyl, n-C16:0)  (cytosol)
   Genes: ERR2221408.contigs.RAST.CDS.2856
   MetaNetX MNXR69804

57. 1-hexadecanoyl-sn-glycerol 3-phosphate O-acyltransferase (n-C16:0) (AGPAT160), EC 2.3.1.51
   1-hexadecanoyl-sn-glycerol 3-phosphate + Palmitoyl-ACP (n-C16:0ACP) => acyl carrier protein + 1,2-dihexadecanoyl-sn-glycerol 3-phosphate  (cytosol)
   Genes: ERR2221408.contigs.RAST.CDS.1665 or ERR2221408.contigs.RAST.CDS.2693
   MetaNetX MNXR81583

58. Lysophospholipase L1 (2-acylglycerophosphotidate, n-C16:0) (LPLIPAL1A160), EC 3.1.1.5
   1-hexadecanoyl-sn-glycerol 3-phosphate + H2O => Glycerol 3-phosphate + H+ + Hexadecanoate (n-C16:0)  (cytosol)
   Genes: ERR2221408.contigs.RAST.CDS.2568
   MetaNetX MNXR69334

59. glycerol-3-phosphate acyltransferase (C16:1) (G3PAT161), EC 2.3.1.15
   Glycerol 3-phosphate + cis-hexadec-9-enoyl-[acyl-carrier protein] (n-C16:1) => 1-hexadec-9-enoyl-sn-glycerol 3-phosphate + acyl carrier protein  (cytosol)
   Genes: (ERR2221408.contigs.RAST.CDS.3093 or ERR2221408.contigs.RAST.CDS.1029) and ERR2221408.contigs.RAST.CDS.1879
   MetaNetX MNXR82925

60. 1-hexadec-7-enoyl-sn-glycerol 3-phosphate O-acyltransferase (n-C16:1) (AGPAT161), EC 2.3.1.51
   1-hexadec-9-enoyl-sn-glycerol 3-phosphate + cis-hexadec-9-enoyl-[acyl-carrier protein] (n-C16:1) => acyl carrier protein + 1,2-dihexadec-9-enoyl-sn-glycerol 3-phosphate  (cytosol)
   Genes: ERR2221408.contigs.RAST.CDS.2693 or ERR2221408.contigs.RAST.CDS.1665
   MetaNetX MNXR81585

61. CDP-diacylglycerol synthetase (n-C16:1) (DASYN161), EC 2.7.7.41
   CTP + H+ + 1,2-dihexadec-9-enoyl-sn-glycerol 3-phosphate => CDP-1,2-dihexadec-9-enoylglycerol + Diphosphate  (cytosol)
   Genes: ERR2221408.contigs.RAST.CDS.3542
   MetaNetX MNXR68652

62. Phosphatidylglycerol synthase (n-C16:1) (PGSA161), EC 2.7.8.5
   CDP-1,2-dihexadec-9-enoylglycerol + Glycerol 3-phosphate => CMP + H+ + Phosphatidylglycerophosphate (dihexadec-9-enoyl, n-C16:1)  (cytosol)
   Genes: ERR2221408.contigs.RAST.CDS.3455
   MetaNetX MNXR69697

63. phosphatidylglycerol phosphate phosphatase (n-C16:1) (PGPP161), EC 3.1.3.27
   H2O + Phosphatidylglycerophosphate (dihexadec-9-enoyl, n-C16:1) => Phosphatidylglycerol (dihexadec-9-enoyl, n-C16:1) + phosphate  (cytosol)
   Genes: ERR2221408.contigs.RAST.CDS.650
   MetaNetX MNXR69685

64. Phosphatidylserine syntase (n-C16:1) (PSSA161), EC 2.7.8.8
   CDP-1,2-dihexadec-9-enoylglycerol + L-serine => CMP + H+ + phosphatidylserine (dihexadec-9-enoyl, n-C16:1)  (cytosol)
   Genes: ERR2221408.contigs.RAST.CDS.2855
   MetaNetX MNXR69816

65. Phosphatidylserine decarboxylase (n-C16:1) (PSD161), EC 4.1.1.65
   H+ + phosphatidylserine (dihexadec-9-enoyl, n-C16:1) => CO2 + phosphatidylethanolamine (dihexadec-9enoyl, n-C16:1)  (cytosol)
   Genes: ERR2221408.contigs.RAST.CDS.2856
   MetaNetX MNXR84036

66. Lysophospholipase L1 (2-acylglycerophosphotidate, n-C16:1) (LPLIPAL1A161), EC 3.1.1.5
   1-hexadec-9-enoyl-sn-glycerol 3-phosphate + H2O => Glycerol 3-phosphate + H+ + Hexadecenoate (n-C16:1)  (cytosol)
   Genes: ERR2221408.contigs.RAST.CDS.2568
   MetaNetX MNXR80380

67. glycerol-3-phosphate acyltransferase (C18:0) (G3PAT180), EC 2.3.1.15
   Glycerol 3-phosphate + Octadecanoyl-ACP (n-C18:0ACP) => 1-octadecanoyl-sn-glycerol 3-phosphate + acyl carrier protein  (cytosol)
   Genes: ERR2221408.contigs.RAST.CDS.1879 and (ERR2221408.contigs.RAST.CDS.1029 or ERR2221408.contigs.RAST.CDS.3093)
   MetaNetX MNXR82926

68. stearoyl-1-acylglycerol-3-phosphate O-acyltransferase (ACOAAGPAT180), EC 2.3.1.51
   1-octadecanoyl-sn-glycerol 3-phosphate + Stearoyl-CoA (n-C18:0CoA) => CoA + 1,2-dioctadecanoyl-sn-glycerol 3-phosphate  (cytosol)
   Genes: ERR2221408.contigs.RAST.CDS.2693 or ERR2221408.contigs.RAST.CDS.1665
   MetaNetX MNXR94334

69. CDP-diacylglycerol synthetase (n-C18:0) (DASYN180), EC 2.7.7.41
   CTP + H+ + 1,2-dioctadecanoyl-sn-glycerol 3-phosphate => CDP-1,2-dioctadecanoylglycerol + Diphosphate  (cytosol)
   Genes: ERR2221408.contigs.RAST.CDS.3542
   MetaNetX MNXR82154

70. Phosphatidylglycerol synthase (n-C18:0) (PGSA180), EC 2.7.8.5
   CDP-1,2-dioctadecanoylglycerol + Glycerol 3-phosphate => CMP + H+ + Phosphatidylglycerophosphate (dioctadecanoyl, n-C18:0)  (cytosol)
   Genes: ERR2221408.contigs.RAST.CDS.3455
   MetaNetX MNXR69698

71. phosphatidylglycerol phosphate phosphatase (n-C18:0) (PGPP180), EC 3.1.3.27
   H2O + Phosphatidylglycerophosphate (dioctadecanoyl, n-C18:0) => Phosphatidylglycerol (dioctadecanoyl, n-C18:0) + phosphate  (cytosol)
   Genes: ERR2221408.contigs.RAST.CDS.650
   MetaNetX MNXR69686

72. Phosphatidylserine syntase (n-C18:0) (PSSA180), EC 2.7.8.8
   CDP-1,2-dioctadecanoylglycerol + L-serine => CMP + H+ + phosphatidylserine (dioctadecanoyl, n-C18:0)  (cytosol)
   Genes: ERR2221408.contigs.RAST.CDS.2855
   MetaNetX MNXR69817

73. Phosphatidylserine decarboxylase (n-C18:0) (PSD180), EC 4.1.1.65
   H+ + phosphatidylserine (dioctadecanoyl, n-C18:0) => CO2 + phosphatidylethanolamine (dioctadecanoyl, n-C18:0)  (cytosol)
   Genes: ERR2221408.contigs.RAST.CDS.2856
   MetaNetX MNXR69806

74. 1-octadecanoyl-sn-glycerol 3-phosphate O-acyltransferase (n-C18:0) (AGPAT180), EC 2.3.1.51
   1-octadecanoyl-sn-glycerol 3-phosphate + Octadecanoyl-ACP (n-C18:0ACP) => acyl carrier protein + 1,2-dioctadecanoyl-sn-glycerol 3-phosphate  (cytosol)
   Genes: ERR2221408.contigs.RAST.CDS.1665 or ERR2221408.contigs.RAST.CDS.2693
   MetaNetX MNXR81586

75. Lysophospholipase L1 (2-acylglycerophosphotidate, n-C18:0) (LPLIPAL1A180), EC 3.1.1.5
   1-octadecanoyl-sn-glycerol 3-phosphate + H2O => Glycerol 3-phosphate + H+ + octadecanoate (n-C18:0)  (cytosol)
   Genes: ERR2221408.contigs.RAST.CDS.2568
   MetaNetX MNXR69336

76. glycerol-3-phosphate acyltransferase (C18:1) (G3PAT181), EC 2.3.1.15
   Glycerol 3-phosphate + cis-octadec-11-enoyl-[acyl-carrier protein] (n-C18:1) => 1-octadec-11-enoyl-sn-glycerol 3-phosphate + acyl carrier protein  (cytosol)
   Genes: ERR2221408.contigs.RAST.CDS.1879 and (ERR2221408.contigs.RAST.CDS.3093 or ERR2221408.contigs.RAST.CDS.1029)
   MetaNetX MNXR82928

77. 1-octadec-7-enoyl-sn-glycerol 3-phosphate O-acyltransferase (n-C18:1) (AGPAT181), EC 2.3.1.51
   1-octadec-11-enoyl-sn-glycerol 3-phosphate + cis-octadec-11-enoyl-[acyl-carrier protein] (n-C18:1) => acyl carrier protein + 1,2-dioctadec-11-enoyl-sn-glycerol 3-phosphate  (cytosol)
   Genes: ERR2221408.contigs.RAST.CDS.2693 or ERR2221408.contigs.RAST.CDS.1665
   MetaNetX MNXR81588

78. CDP-diacylglycerol synthetase (n-C18:1) (DASYN181), EC 2.7.7.41
   CTP + H+ + 1,2-dioctadec-11-enoyl-sn-glycerol 3-phosphate => CDP-1,2-dioctadec-11-enoylglycerol + Diphosphate  (cytosol)
   Genes: ERR2221408.contigs.RAST.CDS.3542
   MetaNetX MNXR68654

79. Phosphatidylglycerol synthase (n-C18:1) (PGSA181), EC 2.7.8.5
   CDP-1,2-dioctadec-11-enoylglycerol + Glycerol 3-phosphate => CMP + H+ + Phosphatidylglycerophosphate (dioctadec-11-enoyl, n-C18:1)  (cytosol)
   Genes: ERR2221408.contigs.RAST.CDS.3455
   MetaNetX MNXR69699

80. phosphatidylglycerol phosphate phosphatase (n-C18:1) (PGPP181), EC 3.1.3.27
   H2O + Phosphatidylglycerophosphate (dioctadec-11-enoyl, n-C18:1) => Phosphatidylglycerol (dioctadec-11-enoyl, n-C18:1) + phosphate  (cytosol)
   Genes: ERR2221408.contigs.RAST.CDS.650
   MetaNetX MNXR69687

81. Phosphatidylserine syntase (n-C18:1) (PSSA181), EC 2.7.8.8
   CDP-1,2-dioctadec-11-enoylglycerol + L-serine => CMP + H+ + phosphatidylserine (dioctadec-11-enoyl, n-C18:1)  (cytosol)
   Genes: ERR2221408.contigs.RAST.CDS.2855
   MetaNetX MNXR69818

82. Phosphatidylserine decarboxylase (n-C18:1) (PSD181), EC 4.1.1.65
   H+ + phosphatidylserine (dioctadec-11-enoyl, n-C18:1) => CO2 + phosphatidylethanolamine (dioctadec-11-enoyl, n-C18:1)  (cytosol)
   Genes: ERR2221408.contigs.RAST.CDS.2856
   MetaNetX MNXR69807

83. Lysophospholipase L1 (2-acylglycerophosphotidate, n-C18:1) (LPLIPAL1A181), EC 3.1.1.5
   1-octadec-11-enoyl-sn-glycerol 3-phosphate + H2O => Glycerol 3-phosphate + H+ + octadecenoate (n-C18:1)  (cytosol)
   Genes: ERR2221408.contigs.RAST.CDS.2568
   MetaNetX MNXR69337

84. anteisopentadecanoyl-glycerol-3-phosphate O-acyltransferase (G3PATAI15), EC 2.3.1.15
   fa4coa,Anteiso-C15:0 CoA Anteisopentadecanoyl-CoA + Glycerol 3-phosphate + H+ => 1-anteisopentadecanoyl-sn-glycerol 3-phosphate (12-methyl-tetradecanoyl, anteiso-C15) + CoA  (cytosol)
   Genes: ERR2221408.contigs.RAST.CDS.1879 and (ERR2221408.contigs.RAST.CDS.3093 or ERR2221408.contigs.RAST.CDS.1029)
   MetaNetX MNXR28666

85. anteisopentadecanoyl-1-acylglycerol-3-phosphate O-acyltransferase (ACOAAGPATAI15), EC 2.3.1.51
   1-anteisopentadecanoyl-sn-glycerol 3-phosphate (12-methyl-tetradecanoyl, anteiso-C15) + fa4coa,Anteiso-C15:0 CoA Anteisopentadecanoyl-CoA => CoA + H+ + 1,2-dianteisopentadecanoyl-sn-glycerol 3-phosphate (12-methyl-tetradecanoyl, anteiso-C15)  (cytosol)
   Genes: ERR2221408.contigs.RAST.CDS.2693 or ERR2221408.contigs.RAST.CDS.1665
   MetaNetX MNXR28675

86. anteisopentadecanoyl-phosphatidate cytidylyltransferase (DASYNAI15), EC 2.7.7.41
   CTP + H+ + 1,2-dianteisopentadecanoyl-sn-glycerol 3-phosphate (12-methyl-tetradecanoyl, anteiso-C15) => CDP-1,2-dianteisopentadecanoylglycerol (12-methyl-tetradecanoyl, anteiso-C15) + Diphosphate  (cytosol)
   Genes: ERR2221408.contigs.RAST.CDS.3542
   MetaNetX MNXR80505